Molybdopterin biosynthesis in Halteria grandinella

Class: Cofactor biosynthesis. Proteins placed by automatic annotation (unreviewed entries).

Member: GTP 3',8-cyclase (EC 4.1.99.22). Genes: FGO68_gene17739 (A0A8J8NM95)
  GTP + AH2 + S-adenosyl-L-methionine = (8S)-3',8-cyclo-7,8-dihydroguanosine 5'-triphosphate + 5'-deoxyadenosine + L-methionine + A + H(+) [RHEA:49576]
Member: cyclic pyranopterin monophosphate synthase (EC 4.6.1.17). Genes: FGO68_gene17434 (A0A8J8NP08)
  (8S)-3',8-cyclo-7,8-dihydroguanosine 5'-triphosphate = cyclic pyranopterin phosphate + diphosphate [RHEA:49580]
